# Biosynthesis of type II polyketide products - Streptomyces auratus
KEGG pathway sauh01057
Organism: Streptomyces auratus (Prokaryotes > Bacteria > Actinomycetota > Streptomyces)
The steps and any description are KEGG's general ones. This genome's genes are matched to them by orthology.
Class: Metabolism > Metabolism of terpenoids and polyketides

## Reactions
- Pretetramid => 6-Methylpretetramide. S-Adenosyl-L-methionine + Pretetramid <=> S-Adenosyl-L-homocysteine + 6-Methylpretetramide (R09189, EC 2.1.1.-). Catalysed by C-methyltransferase: SU9_003180.
- 7,9,12-Octaketide intermediate 3 => Octaketide bicyclic intermediate. 7,9,12-Octaketide intermediate 3 <=> Octaketide bicyclic intermediate + H2O (R09305, EC 4.-.-.-). Catalysed by cyclase: SU9_006300.
